A KEGG organism pathway
Organism: Oleiphilus messinensis (Prokaryotes > Bacteria > other Gammaproteobacteria > Oleiphilus)
Genes are placed on KEGG's reference pathway by orthology. The organism may not use every step.

## Reaction sequence 1
1. Chorismate <=> 4-Hydroxybenzoate. 4-Hydroxybenzoate + Pyruvate <=> Chorismate (R01302, EC 4.1.3.40). Catalysed by chorismate lyase: OLMES_4767.
2. 4-Hydroxybenzoate + all-trans-Polyprenyl diphosphate => 4-Hydroxy-3-polyprenylbenzoate. all-trans-Polyprenyl diphosphate + 4-Hydroxybenzoate <=> 4-Hydroxy-3-polyprenylbenzoate + Diphosphate (R05000, EC 2.5.1.39). Catalysed by 4-hydroxybenzoate polyprenyltransferase: OLMES_4768.
3. 4-Hydroxy-3-polyprenylbenzoate => 2-Polyprenylphenol. 2-Polyprenylphenol + CO2 <=> 4-Hydroxy-3-polyprenylbenzoate (R04985, EC 4.1.1.98). Catalysed by 4-hydroxy-3-polyprenylbenzoate decarboxylase: OLMES_0367; flavin prenyltransferase: OLMES_4090.
4. 2-Polyprenylphenol => 2-Polyprenyl-6-hydroxyphenol. 2-Polyprenylphenol + NADPH + H+ + Oxygen <=> 2-Polyprenyl-6-hydroxyphenol + NADP+ + H2O (R08768, EC 1.14.13.240). Catalysed by 2-polyprenylphenol 6-hydroxylase: OLMES_0995.
5. 2-Polyprenyl-6-hydroxyphenol => 2-Polyprenyl-6-methoxyphenol. 2-Polyprenyl-6-hydroxyphenol + S-Adenosyl-L-methionine <=> 2-Polyprenyl-6-methoxyphenol + S-Adenosyl-L-homocysteine (R08769, EC 2.1.1.222). Catalysed by 2-polyprenyl-6-hydroxyphenyl methylase / 3-demethylubiquinone-9 3-methyltransferase: OLMES_3167.
6. 2-Polyprenyl-6-methoxyphenol => 2-Methoxy-6-all-trans-polyprenyl-1,4-benzoquinol. 2-Polyprenyl-6-methoxyphenol + Oxygen <=> 2-Methoxy-6-all-trans-polyprenyl-1,4-benzoquinol + H2O (R12658, EC 1.14.13.-). Catalysed by 2-octaprenyl-6-methoxyphenol hydroxylase: OLMES_0994.
7. 2-Methoxy-6-all-trans-polyprenyl-1,4-benzoquinol => 5-Methoxy-2-methyl-3-(all-trans-polyprenyl)benzene-1,4-diol. S-Adenosyl-L-methionine + 2-Methoxy-6-all-trans-polyprenyl-1,4-benzoquinol <=> S-Adenosyl-L-homocysteine + 5-Methoxy-2-methyl-3-(all-trans-polyprenyl)benzene-1,4-diol (R09737, EC 2.1.1.201). Catalysed by demethylmenaquinone methyltransferase / 2-methoxy-6-polyprenyl-1,4-benzoquinol methylase: OLMES_1004.
8. 5-Methoxy-2-methyl-3-(all-trans-polyprenyl)benzene-1,4-diol => 3-Demethylubiquinol. 5-Methoxy-2-methyl-3-(all-trans-polyprenyl)benzene-1,4-diol + Reduced acceptor + Oxygen <=> 3-Demethylubiquinol + Acceptor + H2O (R12067, EC 1.14.99.60). Catalysed by 3-demethoxyubiquinol 3-hydroxylase: OLMES_4779.
9. 3-Demethylubiquinol => Ubiquinol. S-Adenosyl-L-methionine + 3-Demethylubiquinol <=> S-Adenosyl-L-homocysteine + Ubiquinol (R12657, EC 2.1.1.64). Catalysed by 2-polyprenyl-6-hydroxyphenyl methylase / 3-demethylubiquinone-9 3-methyltransferase: OLMES_3167.

## Reaction sequence 2 (genes listed for only part of it)
1. Chorismate <=> Isochorismate (R01717, EC 5.4.4.2). Catalysed by menaquinone-specific isochorismate synthase: OLMES_2000.
2. Isochorismate => 2-Succinyl-5-enolpyruvyl-6-hydroxy-3-cyclohexene-1-carboxylate. Isochorismate + 2-Oxoglutarate <=> 2-Succinyl-5-enolpyruvyl-6-hydroxy-3-cyclohexene-1-carboxylate + CO2 (R08165, EC 2.2.1.9). Catalysed by 2-succinyl-5-enolpyruvyl-6-hydroxy-3-cyclohexene-1-carboxylate synthase: OLMES_2001.
3. 2-Succinyl-5-enolpyruvyl-6-hydroxy-3-cyclohexene-1-carboxylate => (1R,6R)-6-Hydroxy-2-succinylcyclohexa-2,4-diene-1-carboxylate. Reaction R08166. No gene is listed for this step.
4. (1R,6R)-6-Hydroxy-2-succinylcyclohexa-2,4-diene-1-carboxylate => 2-Succinylbenzoate. 2-Succinylbenzoate + H2O <=> (1R,6R)-6-Hydroxy-2-succinylcyclohexa-2,4-diene-1-carboxylate (R04031, EC 4.2.1.113). Catalysed by o-succinylbenzoate synthase: OLMES_2008.
5. 2-Succinylbenzoate => 2-Succinylbenzoyl-CoA. ATP + 2-Succinylbenzoate + CoA <=> AMP + Diphosphate + 2-Succinylbenzoyl-CoA (R04030, EC 6.2.1.26). Catalysed by o-succinylbenzoate---CoA ligase: OLMES_2013.
6. 2-Succinylbenzoyl-CoA <=> 1,4-Dihydroxy-2-naphthoyl-CoA. 2-Succinylbenzoyl-CoA <=> 1,4-Dihydroxy-2-naphthoyl-CoA + H2O (R07263, EC 4.1.3.36). Catalysed by naphthoate synthase: OLMES_2007.
7. 1,4-Dihydroxy-2-naphthoyl-CoA => 1,4-Dihydroxy-2-naphthoate. Reaction R07262. No gene is listed for this step.
8. 1,4-Dihydroxy-2-naphthoate + all-trans-Polyprenyl diphosphate => Demethylmenaquinol. all-trans-Polyprenyl diphosphate + 1,4-Dihydroxy-2-naphthoate <=> Demethylmenaquinol + Diphosphate + CO2 (R10757, EC 2.5.1.74). Catalysed by 1,4-dihydroxy-2-naphthoate polyprenyltransferase: OLMES_1999.
9. Demethylmenaquinol => Menaquinol. Demethylmenaquinol + S-Adenosyl-L-methionine <=> Menaquinol + S-Adenosyl-L-homocysteine (R09736, EC 2.1.1.163). Catalysed by demethylmenaquinone methyltransferase / 2-methoxy-6-polyprenyl-1,4-benzoquinol methylase: OLMES_1004.

## Further reactions
* Phylloquinone => Phylloquinol. Phylloquinone + NADH + H+ <=> Phylloquinol + NAD+ (R03816, EC 1.6.5.2). Catalysed by NAD(P)H dehydrogenase (quinone): OLMES_3652.
* Links 2-Polyprenyl-3-methyl-6-methoxy-1,4-benzoquinone and 2-Polyprenyl-3-methyl-5-hydroxy-6-methoxy-1,4-benzoquinone. 2-Polyprenyl-3-methyl-6-methoxy-1,4-benzoquinone + Reduced acceptor + Oxygen <=> 2-Polyprenyl-3-methyl-5-hydroxy-6-methoxy-1,4-benzoquinone + Acceptor + H2O (R08775, EC 1.14.13.-). Catalysed by 3-demethoxyubiquinol 3-hydroxylase: OLMES_4779.
* Menaquinone => Menaquinol. Menaquinone + H+ + NADH <=> Menaquinol + NAD+ (R02964, EC 1.6.5.2). Catalysed by NAD(P)H dehydrogenase (quinone): OLMES_3652.
* 3-(4-Hydroxyphenyl)pyruvate => Homogentisate. 3-(4-Hydroxyphenyl)pyruvate + Oxygen <=> Homogentisate + CO2 (R02521, EC 1.13.11.27). Catalysed by 4-hydroxyphenylpyruvate dioxygenase: OLMES_5203.
* 2-Polyprenyl-6-methoxyphenol + Oxygen <=> 2-Polyprenyl-6-methoxy-1,4-benzoquinone + H2O (R08773, EC 1.14.13.-). Catalysed by 2-octaprenyl-6-methoxyphenol hydroxylase: OLMES_0994.
* 2-Polyprenyl-6-methoxy-1,4-benzoquinone + S-Adenosyl-L-methionine <=> 2-Polyprenyl-3-methyl-6-methoxy-1,4-benzoquinone + S-Adenosyl-L-homocysteine (R08774). Catalysed by demethylmenaquinone methyltransferase / 2-methoxy-6-polyprenyl-1,4-benzoquinol methylase: OLMES_1004.

The pathway described above: Ubiquinone and other terpenoid-quinone biosynthesis - Oleiphilus messinensis
KEGG pathway ome00130
Class: Metabolism > Metabolism of cofactors and vitamins

## Modules complete in this genome
* Ubiquinone biosynthesis, prokaryotes, chorismate (+ polyprenyl-PP) => ubiquinol (M00117)
